Arachidonic acid metabolism - Triticum urartu (red wild einkorn wheat)
KEGG pathway tua00590
Organism: Triticum urartu (red wild einkorn wheat) (Eukaryotes > Plants > Monocots > Grass family)
Genes are placed on KEGG's reference pathway by orthology. The organism may not use every step.
Class: Metabolism > Lipid metabolism

## Reactions
* Phosphatidylcholine <=> Arachidonate. Phosphatidylcholine + H2O <=> 1-Acyl-sn-glycero-3-phosphocholine + Arachidonate (R01317, EC 3.1.1.4). Catalysed by secretory phospholipase A2: LOC147974568 (147974568); TAG lipase / steryl ester hydrolase / phospholipase A2 / LPA acyltransferase: 125511091, 125527939, 125544852.
* Prostaglandin H2 <=> Prostaglandin E2 (R02265, EC 5.3.99.3). Catalysed by microsomal prostaglandin-E synthase 2: 125535339.
* Prostaglandin E2 => Prostaglandin F2alpha. Prostaglandin F2alpha + NADP+ <=> Prostaglandin E2 + NADPH + H+ (R02581, EC 1.1.1.184, 1.1.1.189). Catalysed by carbonyl reductase 1: 125513298, 125538932, 125538933, 125543501.
* Leukotriene A4 => Leukotriene B4. Leukotriene A4 + H2O <=> Leukotriene B4 (R03057, EC 3.3.2.6). Catalysed by leukotriene-A4 hydrolase: LOC125511142 (125511142).
* Leukotriene C4 => Leukotriene D4. Leukotriene C4 + H2O <=> Leukotriene D4 + L-Glutamate (R09875, EC 3.4.19.14). Catalysed by gamma-glutamyltranspeptidase / glutathione hydrolase / leukotriene-C4 hydrolase: 125542669.
